MapMan bin: Vesicle trafficking > post-Golgi trafficking > target membrane fusion > membrane fusion complexes > R-type SNARE longin components > VAMP7-group component
Species: Phyllostachys edulis
Database: MapMan bin assignment (PLAZA 5.0)
Identifier: 22.3.5.1.5.1
Parent bin: Vesicle trafficking > post-Golgi trafficking > target membrane fusion > membrane fusion complexes > R-type SNARE longin components

Genes assigned to this bin (20):
PH02Gene05820, PH02Gene11646, PH02Gene12734, PH02Gene13976, PH02Gene14816, PH02Gene15770, PH02Gene19944, PH02Gene19945, PH02Gene21947, PH02Gene27645, PH02Gene32061, PH02Gene34494, PH02Gene36026, PH02Gene36193, PH02Gene37636, PH02Gene37691, PH02Gene39823, PH02Gene40674, PH02Gene40675, PH02Gene43197
